EMBL GEMs Mycobacterium marinum E11: genome-scale metabolic model of Mycobacterium marinum E11
Built automatically with CarveMe from the RefSeq genome (Machado et al. 2018, PMID 30192979).

The model has 1457 reactions, 1073 metabolites and 902 genes. Metabolites by compartment: cytosol 799, extracellular space 142, periplasm 132.
The model file names no subsystems; reactions are grouped by the subsystem or pathway that their identifiers have in BiGG, VMH, KEGG or MetaCyc, so a group may be only a fragment of its pathway.

Subsystems (reactions, genes):
- Exchange and demand reactions: 141, 0
- Cofactor and Prosthetic Group Biosynthesis: 120, 116
- Cell Envelope Biosynthesis: 104, 50
- Transport, Inner Membrane: 93, 25
- Glycerophospholipid metabolism: 85, 26
- Transport: 75, 61
- Nucleotide Salvage Pathway: 72, 54
- Alternate Carbon Metabolism: 67, 65
- Transport, Outer Membrane Porin: 61, 2
- Membrane Lipid Metabolism: 41, 38
- Inorganic Ion Transport and Metabolism: 30, 21
- Arginine and proline metabolism: 29, 28
- Transport, extracellular: 28, 16
- Glycolysis / Gluconeogenesis: 24, 36
- Membrane Metabolism: 20, 8
- Purine and Pyrimidine Biosynthesis: 20, 24
- Tyrosine, Tryptophan, and Phenylalanine Metabolism: 20, 22
- Reactions with no subsystem: 20, 16
- Methionine Metabolism: 17, 13
- Oxidative Phosphorylation: 17, 48
- Pyruvate metabolism: 15, 20
- Valine, leucine, and isoleucine metabolism: 14, 14
- Citric Acid Cycle: 14, 22
- Folate Metabolism: 13, 11
- Threonine and Lysine Metabolism: 12, 15
- Histidine metabolism: 11, 13
- Fatty Acid Metabolism: 11, 10
- Transport, Outer Membrane: 10, 2
- Nitrogen metabolism: 10, 11
- Cysteine Metabolism: 9, 17
- Glycine and Serine Metabolism: 9, 14
- Redox Metabolism: 8, 12
- Pentose phosphate pathway: 8, 9
- Anaplerotic Reactions: 8, 9
- 4 hydroxyphenylacetate catabolism: 7, 4
- Phosphate and sulfur: 7, 1
- Vitamins and Cofactor Biosynthesis: 6, 4
- Alanine and Aspartate Metabolism: 6, 7
- Lysine metabolism: 6, 4
- Sterol Biosynthesis: 6, 3
- Fatty acid activation: 6, 11
- Lipids: 5, 5
- Carbohydrates and related molecules: 5, 2
- Other Amino Acid Metabolism: 5, 7
- Glutamate metabolism: 5, 6
- Aromatic Compounds Degradation, B Ketoadipate pathway: 4, 2
- TCA cycle: 4, 8
- Sulfur metabolism: 4, 4
- Methylglyoxal Metabolism: 4, 6
- Aromatic Compound degradation: 4, 3
- Polyprenyl Metabolism: 4, 1
- Valine, leucine and isoleucine degradation: 4, 4
- Energy Metabolism: 4, 4
- Glyoxylate and dicarboxylate metabolism: 4, 5
- Glyoxylate Metabolism: 4, 2
- Central Metabolism: 4, 6
- Aromatic Acid Breakdown: 3, 3
- Fatty Acid Degradation: 3, 11
- Riboflavin metabolism: 3, 4
- Butanoate metabolism: 3, 6
- Murein Recycling: 3, 2
- Amino Acid Metabolism: 3, 5
- Amino acids and related molecules: 3, 1
- Membrane bioenergetics: 3, 2
- Galactose metabolism: 3, 0
- Murein Biosynthesis: 3, 2
- Propanoate metabolism: 2, 10
- Nucleotide Metabolism: 2, 2
- Purine synthesis: 2, 1
- Glycerolipid metabolism: 2, 4
- Glycine, serine and threonine metabolism: 2, 2
- Alternate Carbon and Nitrogen source, Amines and Polyamines Metabolism: 2, 2
- Starch and sucrose metabolism: 2, 2
- Putative Transporters: 2, 1
- cyanophycin metabolism: 2, 2
- Pyrimidine metabolism: 2, 2
- Glucan Metabolism: 2, 1
- Glycine, serine, alanine, and threonine metabolism: 2, 2
- Tyrosine metabolism: 2, 2
- Channel-type facilitator: 2, 3
- Fructose and mannose metabolism: 2, 2
- Sugar Metabolism: 2, 2
- NAD Metabolism: 2, 1
- Biomass and maintenance functions: 2, 3
- Gluconeogenesis: 2, 5
- Phenylalanine metabolism: 2, 1
- Respiration: 2, 2
- Xylan Metabolism: 2, 1
- Benzoate degradation: 1, 2
- Urea cycle and metabolism of amino groups: 1, 1
- Aminosugars metabolism: 1, 1
- Carbohydrate Metabolism: 1, 1
- Transport of unknown mechanism: 1, 0
- Thiamine metabolism: 1, 1
- IMP Biosynthesis: 1, 3
- Ubiquinone Biosynthesis: 1, 1
- Cellulose Metabolism: 1, 0
- Transport, ABC system: 1, 3
- Methanogenesis: 1, 3
- Folate biosynthesis: 1, 0
- UTP/CTP de novo Synthesis: 1, 1
- Methane metabolism: 1, 2
- Wood Ljungadhl Pathway: 1, 1
- Respiratory chain: 1, 2
- One carbon pool by folate: 1, 1
- Terpenoid backbone biosynthesis: 1, 1
- Laminarine Metabolism: 1, 1
- Photosynthesis: 1, 1
- Inositol phosphate metabolism: 1, 2
- 1 2 Propanediol Catabolism: 1, 1
- Inositol Metabolism: 1, 1
- Nicotinate and nicotinamide metabolism: 1, 1
- Purine metabolism: 1, 1
- Other: 1, 0
- Nitrite metabolism: 1, 1
- Glutathione metabolism: 1, 0
- Photorespiration/Glyoxylate Degredation: 1, 1
- CoA Biosynthesis: 1, 1
- Vitamin B6 metabolism: 1, 2
- Pyridoxine Metabolism: 1, 1
- Nucleotides: 1, 3
- Secondary transporters: 1, 0
- Cofactor Metabolism: 1, 1
- Cofactor and Prosthetic Group Metabolism: 1, 2
- Tryptophan metabolism: 1, 2
- UREA CYCLE: 1, 3
- Nucleotides and nucleic acids: 1, 1

Biomass reaction Biomass reaction: 0.000215957 10-Formyltetrahydrofolate + 0.497466 L-Alanine + 0.000215957 S-Adenosyl-L-methionine + 0.286451 L-Arginine + 0.233442 L-Asparagine + 0.233442 L-Aspartate + 52.4155 ATP + 0.00504062 Calcium + 0.00504062 Chloride + 0.000557809 Coenzyme A + 9.68419e-05 Co2+ + 0.129292 CTP + 0.000686609 Cu2+ + 0.0886878 L-Cysteine + 0.0253397 DATP + 0.0261638 DCTP + 0.0261638 DGTP + 0.0253397 DTTP + 0.000215957 Flavin adenine dinucleotide oxidized + 0.00650293 Fe2+ + 0.00756142 Fe3+ + 0.254849 L-Glutamine + 0.254849 L-Glutamate + 0.59329 Glycine + 0.208303 GTP + 47.0666 H2O + 0.0917461 L-Histidine + 0.281354 L-Isoleucine + 0.189029 Potassium + 0.436303 L-Leucine + 0.332324 L-Lysine + 0.148832 L-Methionine + 0.00840103 Magnesium + 0.000215957 5,10-Methylenetetrahydrofolate + 0.000669178 Mn2+ + 9.68419e-05 Menaquinol 8 + 0.00177318 Nicotinamide adenine dinucleotide + 0.000432883 Nicotinamide adenine dinucleotide phosphate + 0.179414 L-Phenylalanine + 0.214074 L-Proline + 0.000215957 Pyridoxal 5'-phosphate + 0.000215957 Riboflavin + 0.208977 L-Serine + 0.004201 Sulfate + 0.000215957 5,6,7,8-Tetrahydrofolate + 0.000215957 Thiamine diphosphate + 0.245675 L-Threonine + 0.0550478 L-Tryptophan + 0.133541 L-Tyrosine + 0.0968419 Undecaprenyl-diphospho-N-acetylmuramoyl-(N-acetylglucosamine)-L-ala-D-glu-meso-2,6-diaminopimeloyl-D-ala-D-ala + 0.139553 UTP + 0.409798 L-Valine + 0.000330231 Zinc => 52.2462 ADP + 52.2462 H+ + 52.242 Phosphate + 0.749462 Diphosphate